Pathway: Vancomycin resistance - Octadecabacter antarcticus
KEGG pathway oat01502
Organism: Octadecabacter antarcticus (Prokaryotes > Bacteria > Alphaproteobacteria > Octadecabacter)
Genes are placed on KEGG's reference pathway by orthology. The organism may not use every step.
Class: Human Diseases > Drug resistance: antimicrobial

[Genes]
* ddl (OAN307_c12040): D-alanine--D-alanine ligase Ddl [K01921; EC 6.3.2.4]
* alr (OAN307_c21460): alanine racemase Alr [K01775; EC 5.1.1.1]
* OAN307_c11890: putative UDP-N-acetylmuramoyl-tripeptide--D-alanyl-D-alanine ligase [K01929; EC 6.3.2.10]
* mraY (OAN307_c11900): phospho-N-acetylmuramoyl-pentapeptide-transferase MraY [K01000; EC 2.7.8.13]
* murG (OAN307_c11980): UDP-N-acetylglucosamine--N-acetylmuramyl-[pentapeptide] pyrophosphoryl-undecaprenol N-acetylglucosamine transferase MurG [K02563; EC 2.4.1.227]
